Acetyl-CoA biosynthesis in Piloderma croceum F 1598

Class: Metabolic intermediate biosynthesis. Proteins placed by automatic annotation (unreviewed entries).

Sub-pathway: acetyl-CoA from acetate
Step 1 of 2: acetate kinase (EC 2.7.2.1). Genes: PILCRDRAFT_818590 (A0A0C3BD59)
  acetate + ATP = acetyl phosphate + ADP [RHEA:11352]
